A KEGG organism pathway
Organism: Phaeodactylum tricornutum (Eukaryotes > Protists > Stramenopiles > Diatoms)
The steps and any description are KEGG's general ones. This genome's genes are matched to them by orthology.

Reactions
- L-Serine <=> D-Serine (R00589, EC 5.1.1.18). Catalysed by serine racemase: PHATRDRAFT_13987.
- D-Cysteine => Pyruvate. D-Cysteine + H2O <=> Hydrogen sulfide + Ammonia + Pyruvate (R01874, EC 4.4.1.15). Catalysed by D-cysteine desulfhydrase: PHATRDRAFT_3183.
- LL-2,6-Diaminoheptanedioate <=> meso-2,6-Diaminoheptanedioate (R02735, EC 5.1.1.7). Catalysed by diaminopimelate epimerase: PHATRDRAFT_34582.
- meso-2,6-Diaminoheptanedioate => L-Lysine. meso-2,6-Diaminoheptanedioate <=> L-Lysine + CO2 (R00451, EC 4.1.1.20). Catalysed by diaminopimelate decarboxylase: PHATRDRAFT_21592.

The pathway described above: D-Amino acid metabolism - Phaeodactylum tricornutum
KEGG pathway pti00470
Class: Metabolism > Metabolism of other amino acids
